One subsystem of EMBL GEMs Acinetobacter equi 114, a genome-scale metabolic model of Acinetobacter equi 114: 3 reactions and 1 gene.
The model file names no subsystems; reactions are grouped by the subsystem or pathway that their identifiers have in BiGG, VMH, KEGG or MetaCyc, so a group may be only a fragment of its pathway.

1. Deoxycytidine kinase, EC 2.7.1.145, 2.7.1.213, 2.7.1.74
   ATP + Deoxycytidine => ADP + DCMP + H+  (cytosol)

2. Deoxyinosine kinase
   ATP + Deoxyinosine => ADP + DIMP  (cytosol)

3. Uricase, EC 1.7.3.3
   2 H2O + O2 + Urate => Allantoin + CO2 + Hydrogen peroxide  (cytosol)
   Genes: WP_054580775.1

Subsystem: Nucleotides and nucleic acids